Organism: Lotus japonicus
Source: MapMan bin assignment (MapMan store resource 543)

Core components (4):
rpoA rpoB rpoC1 rpoC2

Essential co-factor components (17):
lotjagi1g1v0235500, lotjagi1g1v0266300, lotjagi1g1v0288100, lotjagi2g1v0293000, lotjagi3g1v0038100_lc, lotjagi3g1v0109100, lotjagi3g1v0217600, lotjagi4g1v0067000_lc, lotjagi4g1v0242000, lotjagi4g1v0427200, lotjagi5g1v0205300, lotjagi5g1v0257700, lotjagi6g1v0018800, lotjagi6g1v0024900_lc, lotjagi6g1v0192100, lotjagi6g1v0245200, lotjagi6g1v0313200

Regulatory co-factor components (8):
lotjagi2g1v0233700, lotjagi1g1v0063100, lotjagi5g1v0163300, lotjagi1g1v0296200, lotjagi4g1v0146300, lotjagi1g1v0176000, lotjagi5g1v0358000, lotjagi3g1v0218100

Assembly/activity regulation (5):
- lotjagi4g1v0174800
- lotjagi4g1v0094300
- lotjagi5g1v0355200
- lotjagi4g1v0377200
- lotjagi4g1v0162000

MapMan bin: RNA biosynthesis > organelle machinery > RNA polymerase activities > plastid-encoded RNA polymerase (PEP) complex
Identifier: 15.6.1.2
Parent bin: RNA biosynthesis > organelle machinery > RNA polymerase activities
Child terms with annotated genes: RNA biosynthesis > organelle machinery > RNA polymerase activities > plastid-encoded RNA polymerase (PEP) complex > core components (4); RNA biosynthesis > organelle machinery > RNA polymerase activities > plastid-encoded RNA polymerase (PEP) complex > essential co-factor components (17); RNA biosynthesis > organelle machinery > RNA polymerase activities > plastid-encoded RNA polymerase (PEP) complex > regulatory co-factor components (8); RNA biosynthesis > organelle machinery > RNA polymerase activities > plastid-encoded RNA polymerase (PEP) complex > PEP assembly/activity regulation (5)
